leucine degradation I

Organism: Streptococcus pneumoniae TIGR4
Source: SPNE170187Cyc 17.0 (computationally predicted pathway/genome database)

Reactions in order:
1. L-leucine + 2-oxoglutarate <=> L-glutamate + 4-methyl-2-oxopentanoate (EC 2.6.1.42; BRANCHED-CHAINAMINOTRANSFERLEU-RXN)
   enzyme: branched-chain amino acid aminotransferase, encoded by SP_0856; located in cytoplasm
2. 4-methyl-2-oxopentanoate + coenzyme A + NAD+ => isovaleryl-CoA + CO2 + NADH (EC 1.2.1; 2KETO-4METHYL-PENTANOATE-DEHYDROG-RXN)
   enzyme: 4-methyl-2-oxopentanoate dehydrogenase, encoded by SP_1163; located in cytoplasm; evidence: computational, PMID 15189570
3. isovaleryl-CoA + an oxidized electron-transfer flavoprotein => 3-methylcrotonyl-CoA + a reduced electron-transfer flavoprotein (EC 1.3.8.4; RXN0-2301)
   no enzyme is linked to this step in the database
4. 3-methylcrotonyl-CoA + bicarbonate + ATP => 3-methylglutaconyl-CoA + ADP + phosphate + H+ (EC 6.4.1.4; METHYLCROTONYL-COA-CARBOXYLASE-RXN)
   enzyme: methylcrotonoyl-CoA carboxylase, encoded by SP_0182; located in cytoplasm
5. H2O + 3-methylglutaconyl-CoA => (S)-3-hydroxy-3-methylglutaryl-CoA (EC 4.2.1.18; METHYLGLUTACONYL-COA-HYDRATASE-RXN)
   enzyme: 3-methylglutaconyl-CoA hydratase, encoded by SP_0415; located in cytoplasm; evidence: computational, PMID 15189570
6. (S)-3-hydroxy-3-methylglutaryl-CoA => acetoacetate + acetyl-CoA (EC 4.1.3.4; HYDROXYMETHYLGLUTARYL-COA-LYASE-RXN)
   no enzyme is linked to this step in the database

Genes (4): SP_0856, SP_1163, SP_0182, SP_0415

Identifier: LEU-DEG2-PWY
Pathway class: Leucine Degradation
Linked pathways: (S)-3-hydroxy-3-methylglutaryl-CoA -> mevalonate pathway I
Evidence: computational
